Fatty acid synthesis in Gemmobacter aquatilis DSM 3857
Subsystem of EMBL GEMs Gemmobacter aquatilis DSM 3857, a genome-scale metabolic model of Gemmobacter aquatilis DSM 3857. It holds 4 reactions and 2 genes.
The model file names no subsystems; reactions are grouped by the subsystem or pathway that their identifiers have in BiGG, VMH, KEGG or MetaCyc, so a group may be only a fragment of its pathway.

1. Fatty acid biosynthesis (n-C20:0)
   3 H+ + Malonyl-[acyl-carrier protein] + 2 NADPH + Octadecanoyl-ACP (n-C18:0ACP) -> Acyl carrier protein + CO2 + H2O + 2 NADP+ + Eicosanoyl-ACP (n-C20:0)  (cytosol)

2. B-ketoacyl synthetase (octadecanoate), EC 2.3.1.41
   Acetyl-CoA + 23 H+ + 8 Malonyl-CoA + 16 NADPH -> 8 CO2 + 9 CoA + 7 H2O + 16 NADP+ + Octadecanoate (n-C18:0)  (cytosol)
   Genes: WP_091297589.1 and WP_091303617.1

3. B-ketoacyl synthetase (n-C18:1)
   Acetyl-CoA + 22 H+ + 8 Malonyl-CoA + 15 NADPH -> 8 CO2 + 9 CoA + 7 H2O + 15 NADP+ + Octadecenoate (n-C18:1)  (cytosol)
   Genes: WP_091297589.1 and WP_091303617.1

4. B-ketoacyl synthetase (n-C16:1)
   Acetyl-CoA + 19 H+ + 7 Malonyl-CoA + 13 NADPH -> 7 CO2 + 8 CoA + 6 H2O + Hexadecenoate (n-C16:1) + 13 NADP+  (cytosol)
   Genes: WP_091297589.1 and WP_091303617.1